Protein glycosylation in Methylococcus capsulatus str. Bath

Class: Protein modification. Proteins placed by automatic annotation (unreviewed entries).

Other members. Genes: MCA2192 (Q605T5)
